# Arginine biosynthesis - Pseudomonas viridiflava
KEGG pathway pvd00220
Organism: Pseudomonas viridiflava (Prokaryotes > Bacteria > other Gammaproteobacteria > Pseudomonas)
The steps and any description are KEGG's general ones. This genome's genes are matched to them by orthology.
Class: Metabolism > Amino acid metabolism

Ornithine biosynthesis, glutamate => ornithine (module M00028, complete in this genome)
1) L-Glutamate => N-Acetyl-L-glutamate. Acetyl-CoA + L-Glutamate <=> CoA + N-Acetyl-L-glutamate (R00259, EC 2.3.1.1). Catalysed by glutamate N-acetyltransferase / amino-acid N-acetyltransferase: argJ (CFBP1590__1182); amino-acid N-acetyltransferase: argA (CFBP1590_0321).
2) N-Acetyl-L-glutamate => N-Acetyl-L-glutamate 5-phosphate. ATP + N-Acetyl-L-glutamate <=> ADP + N-Acetyl-L-glutamate 5-phosphate (R02649, EC 2.7.2.8). Catalysed by acetylglutamate kinase: argB (CFBP1590_0195).
3) N-Acetyl-L-glutamate 5-phosphate => N-Acetyl-L-glutamate 5-semialdehyde. N-Acetyl-L-glutamate 5-semialdehyde + Orthophosphate + NADP+ <=> N-Acetyl-L-glutamate 5-phosphate + NADPH + H+ (R03443, EC 1.2.1.38). Catalysed by N-acetyl-gamma-glutamyl-phosphate reductase: argC (CFBP1590_0714).
4) N-Acetyl-L-glutamate 5-semialdehyde => N-Acetylornithine. N-Acetylornithine + 2-Oxoglutarate <=> N-Acetyl-L-glutamate 5-semialdehyde + L-Glutamate (R02283, EC 2.6.1.11). Catalysed by acetylornithine/N-succinyldiaminopimelate aminotransferase: argD2 (CFBP1590__2452).
5) N-Acetylornithine => L-Ornithine. N-Acetylornithine + H2O <=> Acetate + L-Ornithine (R00669, EC 3.5.1.16). Catalysed by acetylornithine deacetylase: argE (CFBP1590_0320), CFBP1590_0347. Alternatively: N-Acetylornithine + L-Glutamate <=> L-Ornithine + N-Acetyl-L-glutamate (R02282, EC 2.3.1.35). Catalysed by glutamate N-acetyltransferase / amino-acid N-acetyltransferase: argJ.

Arginine biosynthesis, ornithine => arginine (module M00844, complete in this genome)
1) Carbamoyl phosphate + L-Ornithine => L-Citrulline. Carbamoyl phosphate + L-Ornithine <=> Orthophosphate + L-Citrulline (R01398, EC 2.1.3.3). Catalysed by ornithine carbamoyltransferase: argF (CFBP1590__1393).
2) L-Citrulline + L-Aspartate => N-(L-Arginino)succinate. ATP + L-Citrulline + L-Aspartate <=> AMP + Diphosphate + N-(L-Arginino)succinate (R01954, EC 6.3.4.5). Catalysed by argininosuccinate synthase: argG (CFBP1590__1401).
3) N-(L-Arginino)succinate => L-Arginine + Fumarate. N-(L-Arginino)succinate <=> Fumarate + L-Arginine (R01086, EC 4.3.2.1). Catalysed by argininosuccinate lyase: argH (CFBP1590_0260).

Ornithine-ammonia cycle (module M00978, partly present)
1) Ammonia => L-Glutamine. ATP + L-Glutamate + Ammonia <=> ADP + Orthophosphate + L-Glutamine (R00253, EC 6.3.1.2). Catalysed by glutamine synthetase: puuA (CFBP1590_0352), CFBP1590_0354, CFBP1590__1795, CFBP1590__2289, glnA (CFBP1590__4978).
2) L-Glutamine => Carbamoyl phosphate. 2 ATP + L-Glutamine + HCO3- + H2O <=> 2 ADP + Orthophosphate + L-Glutamate + Carbamoyl phosphate (R00575, EC 6.3.5.5). Catalysed by carbamoyl-phosphate synthase large subunit: carB (CFBP1590__4508); carbamoyl-phosphate synthase small subunit: carA (CFBP1590__4509).
3) Carbamoyl phosphate => L-Citrulline. Reaction R01398 (argF), as in step 1 of module M00844.
4) L-Citrulline => N-(L-Arginino)succinate. Reaction R01954 (argG), as in step 2 of module M00844.
5) N-(L-Arginino)succinate => L-Arginine. Reaction R01086 (argH), as in step 3 of module M00844.
6) L-Arginine => CO2 + Ammonia. Reaction R13308. No gene is listed for this step.

Further reactions
N-Acetyl-L-citrulline => L-Citrulline. N-Acetyl-L-citrulline + H2O <=> Acetate + L-Citrulline (R09107, EC 3.5.1.16). Catalysed by acetylornithine deacetylase: argE, CFBP1590_0347.
L-Glutamate <=> Ammonia. L-Glutamate + NAD+ + H2O <=> 2-Oxoglutarate + Ammonia + NADH + H+ (R00243, EC 1.4.1.2). Catalysed by glutamate dehydrogenase: gdhB (CFBP1590__3740).
L-Glutamine => Ammonia. L-Glutamine + H2O <=> L-Glutamate + Ammonia (R00256, EC 3.5.1.2, 6.3.5.5). Catalysed by glutaminase: glsA (CFBP1590__3134); carbamoyl-phosphate synthase large subunit: carB; carbamoyl-phosphate synthase small subunit: carA.
Urea <=> Urea-1-carboxylate. ATP + Urea + HCO3- <=> ADP + Orthophosphate + Urea-1-carboxylate (R00774, EC 6.3.4.6). Catalysed by urea/guanidine carboxylase: DUR1 (CFBP1590__1311).
Urea-1-carboxylate => CO2. Urea-1-carboxylate + H2O <=> 2 CO2 + 2 Ammonia (R00005, EC 3.5.1.54). Catalysed by allophanate hydrolase: atzF (CFBP1590__1310), atzF (CFBP1590__4583).
Urea => Ammonia + HCO3-. Urea + 2 H2O <=> HCO3- + 2 Ammonia (R13420, EC 3.5.1.5). Catalysed by urease subunit alpha: ureC1 (CFBP1590__2236), ureC2 (CFBP1590__4714); urease subunit beta: ureB (CFBP1590__4713); urease subunit gamma: ureA (CFBP1590__4710); urease subunit gamma/beta: ureAB (CFBP1590__2237).
2-Oxoglutarate => L-Glutamate. L-Alanine + 2-Oxoglutarate <=> Pyruvate + L-Glutamate (R00258, EC 2.6.1.2). Catalysed by alanine-synthesizing transaminase: alaA (CFBP1590__1654).
2-Oxoglutarate => L-Glutamate. L-Aspartate + 2-Oxoglutarate <=> Oxaloacetate + L-Glutamate (R00355, EC 2.6.1.1). Catalysed by aspartate aminotransferase: phhC (CFBP1590__3569).

Compounds on the reference map, across all species
CO2; Ammonia; L-Glutamate; 2-Oxoglutarate; L-Aspartate; L-Arginine; L-Glutamine; L-Ornithine; Urea; Fumarate; Carbamoyl phosphate; HCO3-; L-Citrulline; N-Acetylornithine; N-Acetyl-L-glutamate; Urea-1-carboxylate; N-Acetyl-L-glutamate 5-semialdehyde; N-(L-Arginino)succinate; N-Acetyl-L-glutamate 5-phosphate; N-Acetyl-L-citrulline; LysW-L-glutamate; LysW-L-glutamyl 5-phosphate; LysW-L-glutamate 5-semialdehyde; LysW-L-ornithine

Modules complete in this genome
Ornithine biosynthesis, glutamate => ornithine (M00028)
Arginine biosynthesis, ornithine => arginine (M00844)

Related pathways
Citrate cycle (TCA cycle); Pyrimidine metabolism; Alanine, aspartate and glutamate metabolism; Arginine and proline metabolism; D-Amino acid metabolism; Nitrogen metabolism
